L-serine biosynthesis in Blastococcus saxobsidens DD2

Class: Amino-acid biosynthesis. Proteins placed by automatic annotation (unreviewed entries).

Sub-pathway: L-serine from 3-phospho-D-glycerate
Step 1 of 3: phosphoglycerate dehydrogenase (EC 1.1.1.95); 2-oxoglutarate reductase (EC 1.1.1.399). Genes: serA (BLASA_2804, H6RKQ9), serA2 (BLASA_3845, H6RWQ6)
  (2R)-3-phosphoglycerate + NAD(+) = 3-phosphooxypyruvate + NADH + H(+) [RHEA:12641]
  (R)-2-hydroxyglutarate + NAD(+) = 2-oxoglutarate + NADH + H(+) [RHEA:49612]
Step 2 of 3: phosphoserine transaminase (EC 2.6.1.52). Genes: serC (BLASA_0670, H6RQU9)
  O-phospho-L-serine + 2-oxoglutarate = 3-phosphooxypyruvate + L-glutamate [RHEA:14329]
  4-(phosphooxy)-L-threonine + 2-oxoglutarate = (R)-3-hydroxy-2-oxo-4-phosphooxybutanoate + L-glutamate [RHEA:16573]
Step 3 of 3: phosphoserine phosphatase (EC 3.1.3.3). Genes: serB (BLASA_1160, H6RW84)
  O-phospho-L-serine + H2O = L-serine + phosphate [RHEA:21208]
  O-phospho-D-serine + H2O = D-serine + phosphate [RHEA:24873]
